Organism: Pediococcus argentinicus. Proteins placed by automatic annotation (unreviewed entries).

Member: UTP--glucose-1-phosphate uridylyltransferase (EC 2.7.7.9). Genes: IV88_GL001499 (A0A0R2NIZ0)
  alpha-D-glucose 1-phosphate + UTP + H(+) = UDP-alpha-D-glucose + diphosphate [RHEA:19889]

Pathway: nucleotide-sugar metabolism (carbohydrate metabolism) in Pediococcus argentinicus.
